Molybdopterin biosynthesis in Kovacikia minuta CCNUW1

Genome GCF_020091585.1 (Cyanobacteriota); 9 of 12 orthologous groups present.

- ModA, ABC-type molybdate transport system, periplasmic component (COG0725): K9N68_RS13185 (WP_224344756.1, 264 aa)
- MoaA, GTP 3',8-cyclase MoaA (COG2896; EC 4.1.99.22): K9N68_RS01365 (WP_224342757.1, 328 aa)
  GTP + AH2 + S-adenosyl-L-methionine = (8S)-3',8-cyclo-7,8-dihydroguanosine 5'-triphosphate + 5'-deoxyadenosine + L-methionine + A + H(+)
- MoaC, Molybdenum cofactor biosynthesis enzyme MoaC (COG0315; EC 4.6.1.17): K9N68_RS07930 (WP_224343896.1, 175 aa)
  (8S)-3',8-cyclo-7,8-dihydroguanosine 5'-triphosphate = cyclic pyranopterin phosphate + diphosphate
- MoaE, Molybdopterin synthase catalytic subunit MoaE (COG0314; EC 2.8.1.12): K9N68_RS14610 (WP_224344996.1, 171 aa)
  2 [molybdopterin-synthase sulfur-carrier protein]-C-terminal-Gly-aminoethanethioate + cyclic pyranopterin phosphate + H2O = molybdopterin + 2 [molybdopterin-synthase sulfur-carrier protein]-C-terminal Gly-Gly + 2 H(+)
- MoaD, Molybdopterin synthase sulfur carrier subunit MoaD (COG1977; EC 2.8.1.12): K9N68_RS05655 (WP_224343509.1, 86 aa), K9N68_RS28825 (WP_224341636.1, 91 aa)
  2 [molybdopterin-synthase sulfur-carrier protein]-C-terminal-Gly-aminoethanethioate + cyclic pyranopterin phosphate + H2O = molybdopterin + 2 [molybdopterin-synthase sulfur-carrier protein]-C-terminal Gly-Gly + 2 H(+)
- MobA, Molybdopterin-guanine dinucleotide biosynthesis protein A (COG0746; EC 2.7.7.77): K9N68_RS03060 (WP_254721992.1, 162 aa), K9N68_RS40700 (WP_254721834.1, 56 aa)
  Mo-molybdopterin + GTP + H(+) = Mo-molybdopterin guanine dinucleotide + diphosphate
- ThiF, Molybdopterin biosynthesis adenylyltransferase (COG0476; EC 2.7.7.80): K9N68_RS13125 (WP_224344749.1, 212 aa), K9N68_RS31005 (WP_224342004.1, 391 aa), K9N68_RS38795 (WP_224346132.1, 212 aa)
  [molybdopterin-synthase sulfur-carrier protein]-C-terminal Gly-Gly + ATP + H(+) = [molybdopterin-synthase sulfur-carrier protein]-C-terminal Gly-Gly-AMP + diphosphate
- MoeA, Molybdopterin Mo-transferase (COG0303; EC 2.10.1.1): K9N68_RS11880 (WP_224344558.1, 459 aa)
  adenylyl-molybdopterin + molybdate = Mo-molybdopterin + AMP + H(+)
- MoaB, Molybdopterin adenylyltransferase MoaB/MogA (COG0521; EC 2.7.7.75): K9N68_RS22325 (WP_224345656.1, 166 aa)
  molybdopterin + ATP + H(+) = adenylyl-molybdopterin + diphosphate
Not found in this genome: ModB (COG4149), ModC (COG4148), MobB (COG1763)
